Protein translocation > peroxisome > importomer translocation system > cargo-receptor system > component Pex5
Zea mays, MapMan bin assignment (MapMan store resource 537)

Identifier: 23.4.1.1.1
Parent bin: Protein translocation > peroxisome > importomer translocation system > cargo-receptor system

Genes assigned to this bin (2):
- LOC103654476 (peroxisome biogenesis protein 5)
- LOC100191477 (Peroxisome biogenesis protein 5)
